Pathway: Amino sugar and nucleotide sugar metabolism - Ezakiella coagulans
KEGG pathway ecou00520
Organism: Ezakiella coagulans (Prokaryotes > Bacteria > other Bacillota > Ezakiella)
Derived from the reference map by orthology, which does not show that the pathway is active here.
Class: Metabolism > Glycan biosynthesis and metabolism

## UDP-MurNAc biosynthesis, Fru-6P => UDP-MurNAc (module M00995, partly present)
(1) D-Fructose 6-phosphate => D-Glucosamine 6-phosphate. Reaction R00768. No gene is listed for this step.
(2) D-Glucosamine 6-phosphate <=> alpha-D-Glucosamine 1-phosphate. alpha-D-Glucosamine 1-phosphate <=> D-Glucosamine 6-phosphate (R02060, EC 5.4.2.10). Catalysed by phosphoglucosamine mutase: M1R54_01580.
(3) alpha-D-Glucosamine 1-phosphate => N-Acetyl-alpha-D-glucosamine 1-phosphate. Acetyl-CoA + alpha-D-Glucosamine 1-phosphate <=> CoA + N-Acetyl-alpha-D-glucosamine 1-phosphate (R05332, EC 2.3.1.157). Catalysed by bifunctional UDP-N-acetylglucosamine pyrophosphorylase / glucosamine-1-phosphate N-acetyltransferase: glmU (M1R54_08670).
(4) N-Acetyl-alpha-D-glucosamine 1-phosphate => UDP-N-acetyl-alpha-D-glucosamine. UTP + N-Acetyl-alpha-D-glucosamine 1-phosphate <=> Diphosphate + UDP-N-acetyl-alpha-D-glucosamine (R00416, EC 2.7.7.23). Catalysed by bifunctional UDP-N-acetylglucosamine pyrophosphorylase / glucosamine-1-phosphate N-acetyltransferase: glmU.
(5) UDP-N-acetyl-alpha-D-glucosamine => UDP-N-acetyl-3-(1-carboxyvinyl)-D-glucosamine. Phosphoenolpyruvate + UDP-N-acetyl-alpha-D-glucosamine <=> UDP-N-acetyl-3-(1-carboxyvinyl)-D-glucosamine + Orthophosphate (R00660, EC 2.5.1.7). Catalysed by UDP-N-acetylglucosamine 1-carboxyvinyltransferase: murA (M1R54_02380).
(6) UDP-N-acetyl-3-(1-carboxyvinyl)-D-glucosamine => UDP-N-acetylmuramate. UDP-N-acetylmuramate + NAD+ <=> UDP-N-acetyl-3-(1-carboxyvinyl)-D-glucosamine + NADH + H+ (R03191, EC 1.3.1.98). Catalysed by UDP-N-acetylmuramate dehydrogenase: murB (M1R54_08280). Alternatively: UDP-N-acetylmuramate + NADP+ <=> UDP-N-acetyl-3-(1-carboxyvinyl)-D-glucosamine + NADPH + H+ (R03192, EC 1.3.1.98). Catalysed by UDP-N-acetylmuramate dehydrogenase: murB.

## Further reactions
* D-Mannose 6-phosphate <=> D-Mannose 1-phosphate (R01818, EC 5.4.2.8). Catalysed by phosphomannomutase: M1R54_01205.
* D-Glucosamine 6-phosphate => D-Fructose 6-phosphate. D-Glucosamine 6-phosphate + H2O <=> D-Fructose 6-phosphate + Ammonia (R00765, EC 3.5.99.6). Catalysed by glucosamine-6-phosphate deaminase: nagB (M1R54_01165).
* UDP-N-acetyl-alpha-D-glucosamine <=> UDP-N-acetyl-D-mannosamine (R00420, EC 5.1.3.14). Catalysed by UDP-N-acetylglucosamine 2-epimerase (non-hydrolysing): wecB (M1R54_02340).
* N-Acetyl-D-glucosamine 6-phosphate => D-Glucosamine 6-phosphate. N-Acetyl-D-glucosamine 6-phosphate + H2O <=> D-Glucosamine 6-phosphate + Acetate (R02059, EC 3.5.1.25). Catalysed by N-acetylglucosamine-6-phosphate deacetylase: nagA (M1R54_03500).
* N-Acetyl-D-glucosamine => N-Acetyl-D-glucosamine 6-phosphate. Protein N(pi)-phospho-L-histidine + N-Acetyl-D-glucosamine <=> Protein histidine + N-Acetyl-D-glucosamine 6-phosphate (R05199, EC 2.7.1.193). Catalysed by sugar PTS system EIIA component: M1R54_03510; N-acetylglucosamine PTS system EIICBA or EIICB component: nagE (M1R54_03505).
* Chitobiose => N-Acetyl-D-glucosamine. Chitobiose + H2O <=> 2 N-Acetyl-D-glucosamine (R00022, EC 3.2.1.52). Catalysed by beta-N-acetylhexosaminidase: nagZ (M1R54_00240).
* N-Acetylmuramate => N-Acetylmuramic acid 6-phosphate. N-Acetylmuramate + Protein N(pi)-phospho-L-histidine <=> N-Acetylmuramic acid 6-phosphate + Protein histidine (R08559, EC 2.7.1.192). Catalysed by sugar PTS system EIIA component: M1R54_03510.
* D-Glucose => alpha-D-Glucose 6-phosphate. Protein N(pi)-phospho-L-histidine + D-Glucose <=> Protein histidine + alpha-D-Glucose 6-phosphate (R02738, EC 2.7.1.199). Catalysed by sugar PTS system EIIA component: M1R54_03510.
